Alanine, aspartate and glutamate metabolism - Bradyrhizobium dasycarpae
KEGG pathway bdy00250
Organism: Bradyrhizobium dasycarpae (Prokaryotes > Bacteria > Alphaproteobacteria > Bradyrhizobium)
Projected from a reference pathway through KEGG orthologs, so not all of it need apply to this organism.
Only part of this genome's gene assignments is listed here.
Class: Metabolism > Amino acid metabolism

[Reactions]
L-Glutamate <=> Ammonia + 2-Oxoglutarate. L-Glutamate + NADP+ + H2O <=> 2-Oxoglutarate + Ammonia + NADPH + H+ (R00248, EC 1.4.1.13). Catalysed by glutamate synthase (NADPH) large chain: gltB (ACETMP_18945).
L-Glutamine + 2-Oxoglutarate => L-Glutamate. 2 L-Glutamate + NADP+ <=> L-Glutamine + 2-Oxoglutarate + NADPH + H+ (R00114, EC 1.4.1.13). Catalysed by glutamate synthase (NADPH) large chain: gltB.
L-Glutamate => L-Glutamine. ATP + L-Glutamate + Ammonia <=> ADP + Orthophosphate + L-Glutamine (R00253, EC 6.3.1.2). Catalysed by glutamine synthetase: glnA (ACETMP_08380).
L-Glutamine => Ammonia + L-Glutamate. L-Glutamine + H2O <=> L-Glutamate + Ammonia (R00256, EC 3.5.1.2, 6.3.5.5). Catalysed by glutaminase: glsA (ACETMP_10450); carbamoyl-phosphate synthase large subunit: carB (ACETMP_17655); carbamoyl-phosphate synthase small subunit: carA (ACETMP_17625); phosphoribosylformylglycinamidine synthase subunit PurQ / glutaminase: purQ (ACETMP_01500).
L-Glutamine => Carbamoyl phosphate. 2 ATP + L-Glutamine + HCO3- + H2O <=> 2 ADP + Orthophosphate + L-Glutamate + Carbamoyl phosphate (R00575, EC 6.3.5.5). Catalysed by carbamoyl-phosphate synthase large subunit: carB; carbamoyl-phosphate synthase small subunit: carA.
L-Glutamine => D-Glucosamine 6-phosphate. L-Glutamine + D-Fructose 6-phosphate <=> L-Glutamate + D-Glucosamine 6-phosphate (R00768, EC 2.6.1.16). Catalysed by glutamine---fructose-6-phosphate transaminase (isomerizing): glmS (ACETMP_07040).
L-Glutamine => 5-Phosphoribosylamine. 5-Phosphoribosylamine + Diphosphate + L-Glutamate <=> L-Glutamine + 5-Phospho-alpha-D-ribose 1-diphosphate + H2O (R01072, EC 2.4.2.14). Catalysed by amidophosphoribosyltransferase: purF (ACETMP_04275).
(S)-1-Pyrroline-5-carboxylate <=> L-Glutamate. (S)-1-Pyrroline-5-carboxylate + NAD+ + 2 H2O <=> L-Glutamate + NADH + H+ (R00707, EC 1.2.1.88). Catalysed by RHH-type transcriptional regulator, proline utilization regulon repressor / proline dehydrogenase / delta 1-pyrroline-5-carboxylate dehydrogenase: putA (ACETMP_17185).
(S)-1-Pyrroline-5-carboxylate <=> L-Glutamate. (S)-1-Pyrroline-5-carboxylate + NADP+ + 2 H2O <=> L-Glutamate + NADPH + H+ (R00708, EC 1.2.1.88). Catalysed by RHH-type transcriptional regulator, proline utilization regulon repressor / proline dehydrogenase / delta 1-pyrroline-5-carboxylate dehydrogenase: putA.
L-Alanine => Pyruvate. L-Alanine + Glyoxylate <=> Pyruvate + Glycine (R00369, EC 2.6.1.44). Catalysed by alanine-glyoxylate transaminase / serine-glyoxylate transaminase / serine-pyruvate transaminase: ACETMP_21385.
L-Aspartate => Fumarate. L-Aspartate <=> Fumarate + Ammonia (R00490, EC 4.3.1.1). Catalysed by aspartate ammonia-lyase: ACETMP_27185.
N6-(1,2-Dicarboxyethyl)-AMP => Fumarate. N6-(1,2-Dicarboxyethyl)-AMP <=> Fumarate + AMP (R01083, EC 4.3.2.2). Catalysed by adenylosuccinate lyase: purB (ACETMP_01645).
L-Aspartate => N-(L-Arginino)succinate. ATP + L-Citrulline + L-Aspartate <=> AMP + Diphosphate + N-(L-Arginino)succinate (R01954, EC 6.3.4.5). Catalysed by argininosuccinate synthase: argG (ACETMP_23160).
N-(L-Arginino)succinate => Fumarate. N-(L-Arginino)succinate <=> Fumarate + L-Arginine (R01086, EC 4.3.2.1). Catalysed by argininosuccinate lyase: argH (ACETMP_19435).
